Folate biosynthesis - Celeribacter ethanolicus
KEGG pathway ceh00790
Organism: Celeribacter ethanolicus (Prokaryotes > Bacteria > Alphaproteobacteria > Celeribacter)
The steps and any description are KEGG's general ones. This genome's genes are matched to them by orthology.
Class: Metabolism > Metabolism of cofactors and vitamins

[Molybdenum cofactor biosynthesis, GTP => molybdenum cofactor (module M00880, complete in this genome)]
(1) GTP => (8S)-3',8-Cyclo-7,8-dihydroguanosine 5'-triphosphate. GTP + S-Adenosyl-L-methionine + Reduced acceptor <=> (8S)-3',8-Cyclo-7,8-dihydroguanosine 5'-triphosphate + 5'-Deoxyadenosine + L-Methionine + Acceptor (R09394, EC 4.1.99.22). Catalysed by GTP 3',8-cyclase: CEW89_07585.
(2) (8S)-3',8-Cyclo-7,8-dihydroguanosine 5'-triphosphate => Precursor Z. (8S)-3',8-Cyclo-7,8-dihydroguanosine 5'-triphosphate + H2O <=> Precursor Z + Diphosphate (R11372, EC 4.6.1.17). Catalysed by cyclic pyranopterin monophosphate synthase: moaC (CEW89_06895).
(3) Precursor Z => Molybdopterin. Precursor Z + 2 Thiocarboxy-[sulfur-carrier protein] <=> Molybdopterin + 2 Sulfur-carrier protein (R09395, EC 2.8.1.12). Catalysed by molybdopterin synthase catalytic subunit: CEW89_11185.
(4) Molybdopterin => Adenylated molybdopterin. ATP + Molybdopterin <=> Diphosphate + Adenylated molybdopterin (R09726, EC 2.7.7.75). Catalysed by molybdopterin adenylyltransferase: moaB (CEW89_11105).
(5) Adenylated molybdopterin => Molybdoenzyme molybdenum cofactor. Adenylated molybdopterin + Molybdate <=> Molybdoenzyme molybdenum cofactor + AMP + H2O (R09735, EC 2.10.1.1). Catalysed by molybdopterin molybdotransferase: CEW89_06900.

[Tetrahydrofolate biosynthesis, GTP => THF (module M00126, partly present)]
(1) GTP => Formamidopyrimidine nucleoside triphosphate. GTP + H2O <=> Formamidopyrimidine nucleoside triphosphate (R00428, EC 3.5.4.16). Catalysed by GTP cyclohydrolase IB: CEW89_07790.
(2) Formamidopyrimidine nucleoside triphosphate => 2,5-Diaminopyrimidine nucleoside triphosphate. Formamidopyrimidine nucleoside triphosphate + H2O <=> 2,5-Diaminopyrimidine nucleoside triphosphate + Formate (R05046, EC 3.5.4.16). Catalysed by GTP cyclohydrolase IB: CEW89_07790.
(3) 2,5-Diaminopyrimidine nucleoside triphosphate <=> 2,5-Diamino-6-(5'-triphosphoryl-3',4'-trihydroxy-2'-oxopentyl)-amino-4-oxopyrimidine (R05048, EC 3.5.4.16). Catalysed by GTP cyclohydrolase IB: CEW89_07790.
(4) 2,5-Diamino-6-(5'-triphosphoryl-3',4'-trihydroxy-2'-oxopentyl)-amino-4-oxopyrimidine => 7,8-Dihydroneopterin 3'-triphosphate. 7,8-Dihydroneopterin 3'-triphosphate + H2O <=> 2,5-Diamino-6-(5'-triphosphoryl-3',4'-trihydroxy-2'-oxopentyl)-amino-4-oxopyrimidine (R04639, EC 3.5.4.16). Catalysed by GTP cyclohydrolase IB: CEW89_07790.
(5) 7,8-Dihydroneopterin 3'-triphosphate => Dihydroneopterin phosphate. Reaction R04638. No gene is listed for this step.
(6) Dihydroneopterin phosphate => 7,8-Dihydroneopterin. Reaction R04621. No gene is listed for this step.
(7) 7,8-Dihydroneopterin => 6-(Hydroxymethyl)-7,8-dihydropterin. 7,8-Dihydroneopterin <=> Glycolaldehyde + 6-(Hydroxymethyl)-7,8-dihydropterin (R03504, EC 4.1.2.25). Catalysed by 7,8-dihydroneopterin aldolase/epimerase/oxygenase: CEW89_07745, folB (CEW89_15835).
(8) 6-(Hydroxymethyl)-7,8-dihydropterin => 6-Hydroxymethyl-7,8-dihydropterin diphosphate. ATP + 6-(Hydroxymethyl)-7,8-dihydropterin <=> AMP + 6-Hydroxymethyl-7,8-dihydropterin diphosphate (R03503, EC 2.7.6.3). Catalysed by 2-amino-4-hydroxy-6-hydroxymethyldihydropteridine diphosphokinase: folK (CEW89_14785).
(9) From the product of step 7: 6-(Hydroxymethyl)-7,8-dihydropterin => Dihydropteroate. 6-(Hydroxymethyl)-7,8-dihydropterin + 4-Aminobenzoate <=> Dihydropteroate + H2O (R03066, EC 2.5.1.15). Catalysed by dihydropteroate synthase: folP (CEW89_07740).
(10) From the product of step 8: 6-Hydroxymethyl-7,8-dihydropterin diphosphate => Dihydropteroate. 6-Hydroxymethyl-7,8-dihydropterin diphosphate + 4-Aminobenzoate <=> Diphosphate + Dihydropteroate (R03067, EC 2.5.1.15). Catalysed by dihydropteroate synthase: folP.
(11) Dihydropteroate => Dihydrofolate. ATP + Dihydropteroate + L-Glutamate <=> ADP + Orthophosphate + Dihydrofolate (R02237, EC 6.3.2.12, 6.3.2.17). Catalysed by dihydrofolate synthase / folylpolyglutamate synthase: CEW89_14380.
(12) Dihydrofolate <=> Tetrahydrofolate. Tetrahydrofolate + NAD+ <=> Dihydrofolate + NADH + H+ (R00936, EC 1.5.1.3). Catalysed by dihydrofolate reductase: CEW89_08125. Alternatively: Tetrahydrofolate + NADP+ <=> Dihydrofolate + NADPH + H+ (R00939, EC 1.5.1.3). Catalysed by dihydrofolate reductase: CEW89_08125.

[Further reactions]
* GTP => 2,5-Diamino-6-(5-phospho-D-ribosylamino)pyrimidin-4(3H)-one. GTP + 4 H2O <=> Formate + 2,5-Diamino-6-(5-phospho-D-ribosylamino)pyrimidin-4(3H)-one + 2 Orthophosphate (R00425, EC 3.5.4.25). Catalysed by GTP cyclohydrolase II: ribA (CEW89_11900); 3,4-dihydroxy 2-butanone 4-phosphate synthase / GTP cyclohydrolase II: ribB (CEW89_19540).
* 7-Cyano-7-carbaguanine => 7-Aminomethyl-7-carbaguanine. 7-Aminomethyl-7-carbaguanine + 2 NADP+ <=> 7-Cyano-7-carbaguanine + 2 NADPH + 2 H+ (R07605, EC 1.7.1.13). Catalysed by 7-cyano-7-deazaguanine reductase: CEW89_16840.
* 7,8-Dihydroneopterin => 7,8-Dihydroxanthopterin. 7,8-Dihydroneopterin + Oxygen <=> 7,8-Dihydroxanthopterin + Formate + Glycolaldehyde (R11037, EC 1.13.11.81). Catalysed by 7,8-dihydroneopterin aldolase/epimerase/oxygenase: CEW89_07745, folB.
* 7,8-Dihydroneopterin <=> 7,8-Dihydromonapterin (R11073, EC 5.1.99.8). Catalysed by 7,8-dihydroneopterin aldolase/epimerase/oxygenase: CEW89_07745, folB.
* Dihydrofolate <=> Folate. Dihydrofolate + NAD+ <=> Folate + NADH + H+ (R02235, EC 1.5.1.3). Catalysed by dihydrofolate reductase: CEW89_08125.
* Folate => Tetrahydrofolate. Tetrahydrofolate + 2 NAD+ <=> Folate + 2 NADH + 2 H+ (R00937, EC 1.5.1.3). Catalysed by dihydrofolate reductase: CEW89_08125.
* Tetrahydrofolate <=> THF-L-glutamate. ATP + Tetrahydrofolate + L-Glutamate <=> ADP + Orthophosphate + THF-L-glutamate (R00942, EC 6.3.2.17). Catalysed by dihydrofolate synthase / folylpolyglutamate synthase: CEW89_14380.
* Folate => Tetrahydrofolate. Tetrahydrofolate + 2 NADP+ <=> Folate + 2 NADPH + 2 H+ (R00940, EC 1.5.1.3). Catalysed by dihydrofolate reductase: CEW89_08125.
* Dihydrofolate <=> Folate. Dihydrofolate + NADP+ <=> Folate + NADPH + H+ (R02236, EC 1.5.1.3). Catalysed by dihydrofolate reductase: CEW89_08125.
* 4a-Hydroxytetrahydrobiopterin => Dihydrobiopterin. 4a-Hydroxytetrahydrobiopterin <=> Dihydrobiopterin + H2O (R04734, EC 4.2.1.96). Catalysed by 4a-hydroxytetrahydrobiopterin dehydratase: CEW89_14475.
* 7,8-Dihydrobiopterin => Tetrahydrobiopterin. Tetrahydrobiopterin + NADP+ <=> 7,8-Dihydrobiopterin + NADPH + H+ (R11765, EC 1.5.1.3). Catalysed by dihydrofolate reductase: CEW89_08125.
* Molybdoenzyme molybdenum cofactor => Guanylyl molybdenum cofactor. Molybdoenzyme molybdenum cofactor + GTP <=> Guanylyl molybdenum cofactor + Diphosphate (R11581, EC 2.7.7.77). Catalysed by molybdenum cofactor guanylyltransferase: CEW89_15945.
* Molybdoenzyme molybdenum cofactor => Cytidylyl molybdenum cofactor. Molybdoenzyme molybdenum cofactor + CTP <=> Cytidylyl molybdenum cofactor + Diphosphate (R11582, EC 2.7.7.76). Catalysed by molybdenum cofactor cytidylyltransferase: CEW89_12255.
* Chorismate => 4-Amino-4-deoxychorismate. Chorismate + L-Glutamine <=> 4-Amino-4-deoxychorismate + L-Glutamate (R01716, EC 2.6.1.85). Catalysed by para-aminobenzoate synthetase component I: pabB (CEW89_17730).
* 4-Amino-4-deoxychorismate => 4-Aminobenzoate. 4-Amino-4-deoxychorismate <=> 4-Aminobenzoate + Pyruvate (R05553, EC 4.1.3.38). Catalysed by 4-amino-4-deoxychorismate lyase: CEW89_17735.
* THF-polyglutamate <=> THF-polyglutamate. ATP + THF-polyglutamate(n) + L-Glutamate <=> ADP + Orthophosphate + THF-polyglutamate(n+1) (R04241, EC 6.3.2.17). Catalysed by dihydrofolate synthase / folylpolyglutamate synthase: CEW89_14380.

[Modules complete in this genome]
* Molybdenum cofactor biosynthesis, GTP => molybdenum cofactor (M00880)
